Myom3
Organism: Rattus norvegicus (translated from human by orthology)
Identifier: D4A228

Regulation collected from pathway and interaction resources:
- A0A0G2JSI8 regulates transcription of Myom3 [HTRIdb; PMID 20610535]
- Esr2 regulates transcription of Myom3 [PAZAR; PMID 21235772]